Tyrosine, Tryptophan, and Phenylalanine Metabolism in Aquincola tertiaricarbonis MIMtkpLc11
Subsystem of EMBL GEMs Aquincola tertiaricarbonis MIMtkpLc11, a genome-scale metabolic model of Aquincola tertiaricarbonis MIMtkpLc11. It holds 20 reactions and 30 genes.
The model file names no subsystems; reactions are grouped by the subsystem or pathway that their identifiers have in BiGG, VMH, KEGG or MetaCyc, so a group may be only a fragment of its pathway.

reaction | equation | compartment | EC | gene rule | PMID
DDPA: 3-deoxy-D-arabino-heptulosonate 7-phosphate synthetase | D-Erythrose 4-phosphate + H2O + Phosphoenolpyruvate => 2-Dehydro-3-deoxy-D-arabino-heptonate 7-phosphate + Phosphate | cytosol | 2.5.1.54 | WP_046111687.1 or WP_046113196.1 | -
DHQS: 3-dehydroquinate synthase | 2-Dehydro-3-deoxy-D-arabino-heptonate 7-phosphate => 3-Dehydroquinate + Phosphate | cytosol | 4.2.3.4 | WP_046115138.1 or WP_083440681.1 | -
DHQTi: 3-dehydroquinate dehydratase, irreversible | 3-Dehydroquinate => 3-Dehydroshikimate + H2O | cytosol | 4.2.1.10 | WP_046112558.1 or WP_046115063.1 | -
SHK3Dr: Shikimate dehydrogenase | 3-Dehydroshikimate + H+ + NADPH <=> NADP+ + Shikimate | cytosol | 1.1.1.282 | WP_046111176.1 or WP_046115060.1 | -
SHKK: Shikimate kinase | ATP + Shikimate => ADP + H+ + Shikimate 5-phosphate | cytosol | 2.7.1.71 | WP_046114115.1 or WP_046115138.1 | -
PSCVT: 3-phosphoshikimate 1-carboxyvinyltransferase | Phosphoenolpyruvate + Shikimate 5-phosphate <=> 5-O-(1-Carboxyvinyl)-3-phosphoshikimate + Phosphate | cytosol | 2.5.1.19 | WP_046113520.1 or WP_046113521.1 | -
CHORS: Chorismate synthase | 5-O-(1-Carboxyvinyl)-3-phosphoshikimate => Chorismate + Phosphate | cytosol | 4.2.3.5 | WP_046114798.1 | -
ANS: Anthranilate synthase | Chorismate + L-Glutamine => Anthranilate + L-Glutamate + H+ + Pyruvate | cytosol | 4.1.3.27 | WP_046111119.1 or WP_046115267.1 or (WP_046113378.1 and WP_046113379.1) | -
ANPRT: Anthranilate phosphoribosyltransferase | Anthranilate + 5-Phospho-alpha-D-ribose 1-diphosphate => Diphosphate + N-(5-Phospho-D-ribosyl)anthranilate | cytosol | 2.4.2.18 | WP_046113381.1 or WP_046115267.1 | -
PRAIi: Phosphoribosylanthranilate isomerase (irreversible) | N-(5-Phospho-D-ribosyl)anthranilate => 1-(2-Carboxyphenylamino)-1-deoxy-D-ribulose 5-phosphate | cytosol | 5.3.1.24 | WP_046111716.1 or WP_083440967.1 | -
IGPS: Indole-3-glycerol-phosphate synthase | 1-(2-Carboxyphenylamino)-1-deoxy-D-ribulose 5-phosphate + H+ => C'-(3-Indolyl)-glycerol 3-phosphate + CO2 + H2O | cytosol | 4.1.1.48 | WP_046113382.1 | -
TRPS1: Tryptophan synthase (indoleglycerol phosphate) | C'-(3-Indolyl)-glycerol 3-phosphate + L-Serine => Glyceraldehyde 3-phosphate + H2O + L-Tryptophan | cytosol | 4.2.1.20 | WP_046111717.1 and WP_046111718.1 | -
TRPS3: Tryptophan synthase (indoleglycerol phosphate) | C'-(3-Indolyl)-glycerol 3-phosphate => Glyceraldehyde 3-phosphate + Indole | cytosol | 4.2.1.20 | WP_046111718.1 | -
TRPS2: Tryptophan synthase (indole) | Indole + L-Serine => H2O + L-Tryptophan | cytosol | 4.2.1.20 | WP_046111717.1 | -
PHETA1: Phenylalanine transaminase | 2-Oxoglutarate + L-Phenylalanine <=> L-Glutamate + Phenylpyruvate | cytosol | 2.6.1.9 | WP_046111961.1 or WP_046113068.1 or WP_046113079.1 or WP_046113914.1 or WP_046115288.1 or WP_046115870.1 or WP_083440972.1 | -
TYRTA: Tyrosine transaminase | 2-Oxoglutarate + L-Tyrosine <=> 3-(4-Hydroxyphenyl)pyruvate + L-Glutamate | cytosol | 2.6.1.1, 2.6.1.5, 2.6.1.57 | WP_046111961.1 or WP_046113079.1 or WP_046113914.1 or WP_046115288.1 or WP_046115870.1 or WP_083440972.1 | -
IOR3b: Indolepyruvate ferredoxin oxidoreductase (hydroxyphenylpyvurate) | 3-(4-Hydroxyphenyl)pyruvate + CoA + Ferredoxin (oxidized form 4:2) <=> CO2 + H+ + 4 Hydroxyphenylacetyl CoA C29H42N7O18P3S + Ferredoxin (reduced form 4:2) | cytosol | - | - | -
CHORM: Chorismate mutase | Chorismate => Prephenate | cytosol | 5.4.99.5 | WP_046113522.1 | -
PPND: Prephenate dehydrogenase | NAD+ + Prephenate => 3-(4-Hydroxyphenyl)pyruvate + CO2 + NADH | cytosol | 1.3.1.12 | WP_046113521.1 | -
PPNDH: Prephenate dehydratase | H+ + Prephenate => CO2 + H2O + Phenylpyruvate | cytosol | 4.2.1.91 | WP_046113522.1 | -

Genes: WP_046113381.1, WP_046115267.1, WP_046111119.1, WP_046113378.1, WP_046113379.1, WP_046113522.1, WP_046114798.1, WP_046111687.1, WP_046113196.1, WP_046115138.1, WP_083440681.1, WP_046112558.1, WP_046115063.1, WP_046113382.1, WP_046111961.1, WP_046113068.1, WP_046113079.1, WP_046113914.1, WP_046115288.1, WP_046115870.1, WP_083440972.1, WP_046113521.1, WP_046111716.1, WP_083440967.1, WP_046113520.1, WP_046111176.1, WP_046115060.1, WP_046114115.1, WP_046111717.1, WP_046111718.1